Organism: Vigna angularis
Source: PlantRegMap
Method: promoter scan with the factor's binding motif, no further support

Genes with the motif in their promoter (289):
Vang0002ss00390, Vang0002ss01620, Vang0004ss00500, Vang0005s01810, Vang0005s01840, Vang0010ss02340, Vang0013ss00300, Vang0013ss01120, Vang0017s00520, Vang0021ss00110, Vang0021ss00160, Vang0021ss00740, Vang0021ss01120, Vang0021ss01460, Vang0021ss01920, Vang0022ss00460, Vang0022ss00760, Vang0022ss01120, Vang0022ss01140, Vang0022ss01870, Vang0022ss02090, Vang0022ss02580, Vang0022ss04560, Vang0029ss00430, Vang0032ss01590,
Vang0032ss02330, Vang0033ss00440, Vang0033ss01370, Vang0033ss01460, Vang0041s00400, Vang0041s00570, Vang0045ss00400, Vang0045ss00460, Vang0051s00340, Vang0052ss00280, Vang0053ss00070, Vang0057s00130, Vang0057ss00240, Vang0057ss01360, Vang0062ss00460, Vang0063ss00870, Vang0066ss00230, Vang0069ss00410, Vang0069ss01720, Vang0076s00320, Vang0082s00590, Vang0087s00070, Vang0109s00140, Vang0114s00250, Vang0126s00110,
Vang0155s00420, Vang0156s00350, Vang0156s00410, Vang0156s00520, Vang0164s00130, Vang0174s00420, Vang0176s00070, Vang0182s00340, Vang0182s00720, Vang0189s00240, Vang0190s00020, Vang0191s00030, Vang01g01290, Vang01g02910, Vang01g03410, Vang01g03500, Vang01g05850, Vang01g06840, Vang01g09440, Vang01g09930, Vang01g12000, Vang01g13700, Vang01g14050, Vang01g14220, Vang01g16110,
Vang01g16120, Vang01g18580, Vang01g19130, Vang0216s00200, Vang0217s00350, Vang0221s00100, Vang0229s00190, Vang0229s00210, Vang0255s00240, Vang0256s00120, Vang0259s00060, Vang0273s00020, Vang0291s00160, Vang0293s00140, Vang02g00230, Vang02g04550, Vang02g05470, Vang02g05490, Vang02g06200, Vang02g08450, Vang02g08810, Vang02g08900, Vang02g09000, Vang02g09140, Vang02g10430,
Vang02g12080, Vang02g13850, Vang02g14810, Vang02g15020, Vang0306s00010, Vang0318s00080, Vang0326s00040, Vang0337s00210, Vang0345s00160, Vang0380s00110, Vang0380s00180, Vang0387s00160, Vang0393s00120, Vang03g00650, Vang03g01280, Vang03g01630, Vang03g03340, Vang03g04140, Vang03g04300, Vang03g05150, Vang03g05950, Vang03g07510, Vang03g07890, Vang03g09190, Vang03g09820,
Vang03g09850, Vang03g11250, Vang03g11280, Vang03g12510, Vang03g12570, Vang03g14170, Vang03g14320, Vang03g15690, Vang03g15810, Vang03g15870, Vang03g16600, Vang03g16990, Vang0407s00020, Vang0429s00110, Vang0439s00060, Vang0441s00140, Vang0452s00040, Vang0465s00020, Vang0483s00040, Vang0496s00010, Vang04g01650, Vang04g02120, Vang04g04350, Vang04g04530, Vang04g06900,
Vang04g07330, Vang04g08530, Vang04g10990, Vang04g11480, Vang04g12600, Vang04g14110, Vang04g14180, Vang04g14420, Vang04g14680, Vang04g15090, Vang04g16220, Vang04g17430, Vang04g17890, Vang0510s00030, Vang0520s00040, Vang0541s00080, Vang0556s00110, Vang0575s00100, Vang0581s00020, Vang0588s00020, Vang0597s00050, Vang0599s00050, Vang05g00070, Vang05g00120, Vang05g00180,
Vang05g01220, Vang05g01570, Vang05g01940, Vang05g03380, Vang05g05950, Vang05g05980, Vang05g06040, Vang05g06440, Vang05g06690, Vang05g07070, Vang05g07360, Vang05g08660, Vang05g09440, Vang05g10050, Vang05g10070, Vang0626s00050, Vang06g00090, Vang06g00460, Vang06g01110, Vang06g02140, Vang06g02210, Vang06g04000, Vang06g05560, Vang06g11860, Vang06g11970,
Vang06g13570, Vang06g14150, Vang06g15010, Vang06g15700, Vang06g15860, Vang06g15940, Vang06g17120, Vang06g17140, Vang06g18120, Vang06g18140, Vang06g18360, Vang06g18640, Vang06g19270, Vang06g19520, Vang06g21920, Vang06g22350, Vang06g22530, Vang06g26170, Vang0705s00040, Vang0705s00070, Vang0723s00040, Vang0727s00020, Vang0731s00040, Vang07g00200, Vang07g02110,
Vang07g03630, Vang07g03940, Vang07g04950, Vang07g05320, Vang07g07780, Vang0813s00010, Vang0818s00040, Vang0820s00020, Vang0857s00050, Vang0857s00060, Vang0860s00010, Vang0867s00020, Vang0870s00010, Vang0878s00030, Vang08g00170, Vang08g00890, Vang08g01480, Vang08g02470, Vang08g04200, Vang08g04380, Vang08g04800, Vang08g05060, Vang08g05500, Vang08g06610, Vang0900s00010,
Vang0912s00010, Vang0987s00040, Vang09g00420, Vang09g01260, Vang09g02000, Vang09g03180, Vang09g05200, Vang09g05220, Vang09g06000, Vang09g08630, Vang09g08750, Vang09g08900, Vang10g02290, Vang10g03160, Vang10g04090, Vang10g04760, Vang10g05820, Vang10g06730, Vang10g07040, Vang11g00550, Vang11g03540, Vang11g04280, Vang11g05810, Vang11g05920, Vang11g06460,
Vang11g08490, Vang11g10060, Vang11g10070, Vang11g10080, Vang11g10300, Vang11g10480, Vang11g12510, Vang11g14720, Vang11g15790, Vang11g16560, Vang11g16700, Vang11g18680, Vang11g18870, Vang1236s00010

Regulon: Vang06g06920 targets
